A KEGG organism pathway
Organism: Streptomyces xiamenensis (Prokaryotes > Bacteria > Actinomycetota > Streptomyces)
Derived from the reference map by orthology, which does not show that the pathway is active here.

[Reactions]
Propanoyl-CoA <=> Propenoyl-CoA. Propanoyl-CoA + Oxygen <=> Propenoyl-CoA + Hydrogen peroxide (R12356, EC 1.3.3.6). Catalysed by acyl-CoA oxidase: SXIM_48620.
Propenoyl-CoA <=> 3-Hydroxypropionyl-CoA. 3-Hydroxypropionyl-CoA <=> Propenoyl-CoA + H2O (R03045, EC 4.2.1.17). Catalysed by enoyl-CoA hydratase: SXIM_42670.
3-Oxopropanoate => Acetyl-CoA. 3-Oxopropanoate + CoA + NAD+ <=> Acetyl-CoA + CO2 + NADH + H+ (R00705, EC 1.2.1.18, 1.2.1.27). Catalysed by malonate-semialdehyde dehydrogenase (acetylating) / methylmalonate-semialdehyde dehydrogenase: SXIM_17370.
3-Oxopropanoate => Acetyl-CoA. 3-Oxopropanoate + CoA + NADP+ <=> Acetyl-CoA + CO2 + NADPH + H+ (R00706, EC 1.2.1.18). Catalysed by malonate-semialdehyde dehydrogenase (acetylating) / methylmalonate-semialdehyde dehydrogenase: SXIM_17370.
beta-Alanine <=> 3-Oxopropanoate. beta-Alanine + 2-Oxoglutarate <=> 3-Oxopropanoate + L-Glutamate (R00908, EC 2.6.1.19). Catalysed by 4-aminobutyrate aminotransferase: SXIM_47860; 4-aminobutyrate aminotransferase / (S)-3-amino-2-methylpropionate transaminase / 5-aminovalerate transaminase: SXIM_44410.
beta-Alanine => Pantothenate. ATP + (R)-Pantoate + beta-Alanine <=> AMP + Diphosphate + Pantothenate (R02473, EC 6.3.2.1). Catalysed by pantoate--beta-alanine ligase: SXIM_22850.
L-Aspartate => beta-Alanine. L-Aspartate <=> beta-Alanine + CO2 (R00489, EC 4.1.1.11, 4.1.1.15). Catalysed by aspartate 1-decarboxylase: SXIM_45510; glutamate decarboxylase: SXIM_28140.
Malonyl-CoA => Acetyl-CoA. Malonyl-CoA <=> Acetyl-CoA + CO2 (R00233, EC 4.1.1.9). Catalysed by malonyl-CoA decarboxylase: SXIM_29320.
5,6-Dihydrouracil <=> 3-Ureidopropionate. 5,6-Dihydrouracil + H2O <=> 3-Ureidopropionate (R02269, EC 3.5.2.2). Catalysed by dihydropyrimidinase: SXIM_47440.
3-Ureidopropionate <=> beta-Alanine. 3-Ureidopropionate + H2O <=> beta-Alanine + CO2 + Ammonia (R00905, EC 3.5.1.6). Catalysed by beta-ureidopropionase: SXIM_47870; beta-ureidopropionase / N-carbamoyl-L-amino-acid hydrolase: SXIM_18600, SXIM_51530.
3-Aminopropanal => beta-Alanine. 3-Aminopropanal + NAD+ + H2O <=> beta-Alanine + NADH + H+ (R00904, EC 1.2.1.3). Catalysed by aldehyde dehydrogenase (NAD+): SXIM_35010, SXIM_01930.
4-Aminobutyraldehyde => 4-Aminobutanoate. 4-Aminobutyraldehyde + NAD+ + H2O <=> 4-Aminobutanoate + NADH + H+ (R02549, EC 1.2.1.3). Catalysed by aldehyde dehydrogenase (NAD+): SXIM_35010, SXIM_01930.
1,3-Diaminopropane => 3-Aminopropanal. 1,3-Diaminopropane + Oxygen + H2O <=> 3-Aminopropanal + Ammonia + Hydrogen peroxide (R03139, EC 1.4.3.21). Catalysed by primary-amine oxidase: SXIM_30490.

The pathway described above: beta-Alanine metabolism - Streptomyces xiamenensis
KEGG pathway sxi00410
Class: Metabolism > Metabolism of other amino acids
